MapMan bin: Solute transport > carrier-mediated transport > APC superfamily > aromatic amino acid transporter (HAAAP)
Species: Tarenaya hassleriana
Database: MapMan bin assignment (PLAZA 5.0)
Identifier: 24.2.3.8
Parent bin: Solute transport > carrier-mediated transport > APC superfamily

Genes assigned to this bin (2):
- THA.LOC104811210
- THA.LOC104801058
